Organism: Physcomitrium patens
Source: MapMan bin assignment (PLAZA 5.0)

Genes assigned to this bin (2):
- Pp3c21_14080
- LOC112286773 (proline transporter 2)

MapMan bin: Solute transport > carrier-mediated transport > APC superfamily > AAAP family > proline transporter (ProT)
Identifier: 24.2.3.4.3
Parent bin: Solute transport > carrier-mediated transport > APC superfamily > AAAP family
